16bestgem Pythium ultimum: Entner-Doudoroff pathway II (non-phosphorylative)
Organism: Globisporangium ultimum
4 reactions and 16 genes.

1. 2-Phospho-D-glycerate hydro-lyase
   2-phospho-D-glycerate ⇌ phosphoenolpyruvate + H2O  (cytosol)
   Genes: (PYU1_T009438) or (PYU1_T007070) or (PYU1_T014663) or (PYU1_T009195)

2. ATP:pyruvate O2-phosphotransferase
   H+ + phosphoenolpyruvate + ADP → pyruvate + ATP  (cytosol)
   Genes: (PYU1_T001224 and PYU1_T004393) or (PYU1_T000533) or (PYU1_T012732) or (PYU1_T001224) or (PYU1_T004393) or (PYU1_T000468)

3. glucose 1-dehydrogenase (NADP+)
   D-glucopyranose + NADP+ → D-glucono-1,5-lactone + NADPH + H+  (cytosol)
   Genes: PYU1_T011471

4. D-Glucono-1,5-lactone lactonohydrolase
   D-glucono-1,5-lactone + H2O → H+ + D-gluconate  (cytosol)
   Genes: (PYU1_T002128) or (PYU1_T005546 and PYU1_T005542 and PYU1_T005541 and PYU1_T005543) or (PYU1_T009416)

Genes: PYU1_T009438, PYU1_T007070, PYU1_T014663, PYU1_T009195, PYU1_T002128, PYU1_T005546, PYU1_T005542, PYU1_T005541, PYU1_T005543, PYU1_T009416, PYU1_T011471, PYU1_T001224, PYU1_T004393, PYU1_T000533, PYU1_T012732, PYU1_T000468